Molybdopterin biosynthesis in beta proteobacterium KB13

Class: Cofactor biosynthesis. Proteins placed by automatic annotation (unreviewed entries).

Member: molybdopterin synthase (EC 2.8.1.12). Genes: moaE (KB13_445, B6BU68)
  2 [molybdopterin-synthase sulfur-carrier protein]-C-terminal-Gly-aminoethanethioate + cyclic pyranopterin phosphate + H2O = molybdopterin + 2 [molybdopterin-synthase sulfur-carrier protein]-C-terminal Gly-Gly + 2 H(+) [RHEA:26333]
Member: molybdopterin adenylyltransferase (EC 2.7.7.75). Genes: KB13_308 (B6BWK8)
  molybdopterin + ATP + H(+) = adenylyl-molybdopterin + diphosphate [RHEA:31331]
Member: molybdopterin molybdotransferase (EC 2.10.1.1). Genes: KB13_394 (B6BWC4)
  adenylyl-molybdopterin + molybdate = Mo-molybdopterin + AMP + H(+) [RHEA:35047]
Member: GTP 3',8-cyclase (EC 4.1.99.22). Genes: moaA (KB13_904, B6BWC5)
  GTP + AH2 + S-adenosyl-L-methionine = (8S)-3',8-cyclo-7,8-dihydroguanosine 5'-triphosphate + 5'-deoxyadenosine + L-methionine + A + H(+) [RHEA:49576]
